MapMan bin: Vesicle trafficking (part 1 of 2)
Species: Saccharum spontaneum
Database: MapMan bin assignment (PLAZA 5.0)
Identifier: 22
Child terms with annotated genes: Vesicle trafficking > ER export trafficking (119); Vesicle trafficking > Golgi-ER retrograde trafficking (134); Vesicle trafficking > post-Golgi trafficking (771); Vesicle trafficking > endocytic trafficking (210); Vesicle trafficking > exocytic trafficking (160)

Vesicle trafficking > ER export trafficking (119):
Sspon.01G0008680-1P, Sspon.01G0010740-1A, Sspon.01G0010740-2B, Sspon.01G0010740-3C, Sspon.01G0024730-1A, Sspon.01G0024730-2C, Sspon.01G0024730-3D, Sspon.01G0028150-1A, Sspon.01G0028150-2B, Sspon.01G0028150-3C, Sspon.01G0028150-4D, Sspon.01G0028300-1A, Sspon.01G0028300-2B, Sspon.01G0028300-3D, Sspon.01G0029640-1P, Sspon.01G0029840-1A, Sspon.01G0061490-1D, Sspon.02G0000700-1A, Sspon.02G0000700-2C, Sspon.02G0000700-3D, Sspon.02G0001870-1A, Sspon.02G0001870-1P, Sspon.02G0001870-1T, Sspon.02G0001870-2B, Sspon.02G0001870-2P,
Sspon.02G0001870-3C, Sspon.02G0002930-1A, Sspon.02G0002930-2D, Sspon.02G0010690-1A, Sspon.02G0010690-2C, Sspon.02G0010690-3D, Sspon.02G0013040-1A, Sspon.02G0013040-1P, Sspon.02G0013040-2P, Sspon.02G0013040-3C, Sspon.02G0013040-3P, Sspon.02G0013040-4D, Sspon.02G0013510-1A, Sspon.02G0013510-2B, Sspon.02G0013510-3C, Sspon.02G0013800-1A, Sspon.02G0013800-2B, Sspon.02G0013800-3D, Sspon.02G0021520-1A, Sspon.02G0021520-2B, Sspon.02G0021520-3C, Sspon.02G0021520-4D, Sspon.02G0027570-1A, Sspon.02G0032750-1A, Sspon.02G0032750-2C,
Sspon.02G0032750-3D, Sspon.02G0033610-1B, Sspon.02G0033610-2C, Sspon.03G0014760-1A, Sspon.03G0014760-2B, Sspon.03G0014760-3C, Sspon.03G0017510-1A, Sspon.03G0017510-3C, Sspon.03G0017510-4D, Sspon.03G0024060-1A, Sspon.03G0024060-2C, Sspon.03G0029270-1B, Sspon.03G0029270-2C, Sspon.04G0003020-1A, Sspon.04G0003020-2D, Sspon.04G0020970-1A, Sspon.04G0020970-2C, Sspon.04G0020970-3D, Sspon.04G0022380-1B, Sspon.04G0022380-2D, Sspon.04G0036220-1D, Sspon.04G0037990-1D, Sspon.04G0038000-1D, Sspon.05G0001620-1A, Sspon.05G0001620-2D,
Sspon.05G0014860-1A, Sspon.05G0014860-2B, Sspon.05G0014860-3C, Sspon.05G0014860-4D, Sspon.05G0016030-1A, Sspon.05G0016030-2B, Sspon.05G0016030-3C, Sspon.05G0026240-1B, Sspon.05G0026240-1P, Sspon.05G0026240-3D, Sspon.06G0002790-1A, Sspon.06G0002790-1P, Sspon.06G0002790-2B, Sspon.06G0002790-3C, Sspon.06G0002790-4D, Sspon.06G0014000-1A, Sspon.06G0014000-2B, Sspon.06G0014000-3C, Sspon.06G0017050-1A, Sspon.06G0017050-1P, Sspon.06G0017050-2B, Sspon.06G0028780-1C, Sspon.06G0028780-1P, Sspon.06G0028780-2D, Sspon.08G0000510-1A,
Sspon.08G0000510-2B, Sspon.08G0011930-1A, Sspon.08G0011930-1P, Sspon.08G0011930-2C, Sspon.08G0011930-3D, Sspon.08G0014420-1A, Sspon.08G0014420-2B, Sspon.08G0014420-3D, Sspon.08G0014810-1A, Sspon.08G0014810-1P, Sspon.08G0014810-2B, Sspon.08G0014810-3D, Sspon.08G0015780-1A, Sspon.08G0016050-1A, Sspon.08G0016050-2B, Sspon.08G0016050-3D, Sspon.08G0024470-1B, Sspon.08G0024470-2D, Sspon.08G0030790-1D

Vesicle trafficking > Golgi-ER retrograde trafficking (134):
- Sspon.01G0004030-1A
- Sspon.01G0004030-2B
- Sspon.01G0004030-3D
- Sspon.01G0005020-1A
- Sspon.01G0005020-2B
- Sspon.01G0005020-3D
- Sspon.01G0007780-1A
- Sspon.01G0007780-2D
- Sspon.01G0026820-1A
- Sspon.01G0026820-2B
- Sspon.01G0026820-3D
- Sspon.01G0032750-1A
- Sspon.01G0032750-1P
- Sspon.01G0032750-2B
- Sspon.01G0032750-2P
- Sspon.01G0032750-3D
- Sspon.01G0032750-3P
- Sspon.01G0036300-1B
- Sspon.01G0036300-1P
- Sspon.01G0036300-1T
- Sspon.01G0036300-2C
- Sspon.01G0036300-3D
- Sspon.01G0037400-1B
- Sspon.01G0038190-1B
- Sspon.01G0038190-2D
- Sspon.02G0000660-1A
- Sspon.02G0000660-2C
- Sspon.02G0000660-3D
- Sspon.02G0012750-1A
- Sspon.02G0012750-2B
- Sspon.02G0012750-3D
- Sspon.02G0022690-1A
- Sspon.02G0022690-1P
- Sspon.02G0022690-2B
- Sspon.02G0022690-2P
- Sspon.02G0022690-3D
- Sspon.02G0046100-1C
- Sspon.02G0046100-1P
- Sspon.02G0046100-2D
- Sspon.02G0058080-1D
- Sspon.03G0003680-1A
- Sspon.03G0003680-2D
- Sspon.03G0005390-1A
- Sspon.03G0005390-1T
- Sspon.03G0005390-2C
- Sspon.03G0016320-1A
- Sspon.03G0016320-2C
- Sspon.03G0016320-3D
- Sspon.03G0018300-1A
- Sspon.03G0018300-1T
- Sspon.03G0018300-2C
- Sspon.03G0018300-2T
- Sspon.03G0018300-3D
- Sspon.03G0023220-1A
- Sspon.03G0023220-2B
- Sspon.03G0023220-3D
- Sspon.03G0032190-1B
- Sspon.03G0032190-1P
- Sspon.03G0032190-2C
- Sspon.03G0040100-1C
- Sspon.03G0040100-2D
- Sspon.04G0003440-1A
- Sspon.04G0003440-1P
- Sspon.04G0003440-2D
- Sspon.04G0005570-1A
- Sspon.04G0005570-2B
- Sspon.04G0005570-3C
- Sspon.04G0005570-4D
- Sspon.04G0015280-1A
- Sspon.04G0015280-1P
- Sspon.04G0015280-2B
- Sspon.04G0015280-2P
- Sspon.04G0028150-2D
- Sspon.04G0028160-1B
- Sspon.04G0033880-1C
- Sspon.05G0002510-1A
- Sspon.05G0002510-1P
- Sspon.05G0002510-2C
- Sspon.05G0002510-2P
- Sspon.05G0002510-3D
- Sspon.05G0002510-3P
- Sspon.05G0010100-1A
- Sspon.05G0010100-2B
- Sspon.05G0010100-3C
- Sspon.05G0018350-1A
- Sspon.05G0018350-2B
- Sspon.05G0018350-3C
- Sspon.05G0022280-1B
- Sspon.05G0022280-1T
- Sspon.05G0022280-3D
- Sspon.05G0023010-1B
- Sspon.05G0023010-2D
- Sspon.06G0005280-1A
- Sspon.06G0005280-2B
- Sspon.06G0005280-3C
- Sspon.06G0005280-4D
- Sspon.06G0010190-1A
- Sspon.06G0013950-1A
- Sspon.06G0013950-1P
- Sspon.06G0013950-2D
- Sspon.06G0019360-1B
- Sspon.06G0033080-1D
- Sspon.07G0000090-1A
- Sspon.07G0000090-2B
- Sspon.07G0000090-3D
- Sspon.07G0001020-1A
- Sspon.07G0001020-2C
- Sspon.07G0005350-1A
- Sspon.07G0005350-2B
- Sspon.07G0006260-1A
- Sspon.07G0006260-1P
- Sspon.07G0006260-2B
- Sspon.07G0009080-1A
- Sspon.07G0009080-2B
- Sspon.07G0009080-3C
- Sspon.07G0009080-4D
- Sspon.07G0020390-1A
- Sspon.07G0020390-3D
- Sspon.07G0029850-1B
- Sspon.07G0029850-2C
- Sspon.08G0000030-1A
- Sspon.08G0000030-2B
- Sspon.08G0000030-3D
- Sspon.08G0000040-1A
- Sspon.08G0000060-1A
- Sspon.08G0001850-1A
- Sspon.08G0001850-2B
- Sspon.08G0001850-3C
- Sspon.08G0001850-4D
- Sspon.08G0015400-2B
- Sspon.08G0015410-2D
- Sspon.08G0025700-1C
- Sspon.08G0026360-1C
- Sspon.08G0027850-1D

Vesicle trafficking > post-Golgi trafficking (771):
Sspon.01G0000710-1A, Sspon.01G0002670-1A, Sspon.01G0002670-2B, Sspon.01G0002670-3C, Sspon.01G0002740-1A, Sspon.01G0002990-1A, Sspon.01G0002990-2B, Sspon.01G0002990-3C, Sspon.01G0002990-4D, Sspon.01G0003800-1A, Sspon.01G0003800-1P, Sspon.01G0003800-2B, Sspon.01G0003800-3C, Sspon.01G0003810-1T, Sspon.01G0004910-2D, Sspon.01G0005050-2B, Sspon.01G0005050-3C, Sspon.01G0005050-4D, Sspon.01G0005400-3D, Sspon.01G0006130-1A, Sspon.01G0006130-1P, Sspon.01G0006130-2B, Sspon.01G0007120-1P, Sspon.01G0007120-2C, Sspon.01G0007460-1A,
Sspon.01G0007460-2B, Sspon.01G0007460-3C, Sspon.01G0007460-4D, Sspon.01G0008590-1P, Sspon.01G0008590-2D, Sspon.01G0009050-1A, Sspon.01G0009050-2C, Sspon.01G0009050-3D, Sspon.01G0010070-1A, Sspon.01G0010070-2B, Sspon.01G0010070-3C, Sspon.01G0010070-4D, Sspon.01G0010560-1A, Sspon.01G0010560-1P, Sspon.01G0010560-2B, Sspon.01G0010560-3C, Sspon.01G0010560-4D, Sspon.01G0012440-1A, Sspon.01G0012440-1P, Sspon.01G0012440-2B, Sspon.01G0012440-2P, Sspon.01G0012440-4D, Sspon.01G0012920-1A, Sspon.01G0012920-2C, Sspon.01G0012920-3D,
Sspon.01G0013900-1A, Sspon.01G0013900-2B, Sspon.01G0013900-3C, Sspon.01G0015180-1A, Sspon.01G0015180-2B, Sspon.01G0015180-3C, Sspon.01G0015510-1A, Sspon.01G0015510-3D, Sspon.01G0016490-1A, Sspon.01G0016740-1A, Sspon.01G0016740-1P, Sspon.01G0016740-2B, Sspon.01G0019970-2D, Sspon.01G0020620-1A, Sspon.01G0020620-2B, Sspon.01G0020620-3C, Sspon.01G0021720-1A, Sspon.01G0021720-2B, Sspon.01G0021720-3C, Sspon.01G0022530-1A, Sspon.01G0022530-1P, Sspon.01G0022530-2B, Sspon.01G0022530-3D, Sspon.01G0023170-1A, Sspon.01G0023170-2D,
Sspon.01G0023310-1A, Sspon.01G0023310-2B, Sspon.01G0024480-1A, Sspon.01G0024480-2B, Sspon.01G0024480-3C, Sspon.01G0024480-4D, Sspon.01G0026660-1A, Sspon.01G0027010-1A, Sspon.01G0027010-2C, Sspon.01G0027030-1A, Sspon.01G0027030-2D, Sspon.01G0028110-1A, Sspon.01G0028110-2C, Sspon.01G0028110-3D, Sspon.01G0029780-1A, Sspon.01G0029780-1P, Sspon.01G0029780-2D, Sspon.01G0030240-1A, Sspon.01G0030240-2D, Sspon.01G0030600-1A, Sspon.01G0030600-1P, Sspon.01G0030600-2B, Sspon.01G0030600-3D, Sspon.01G0031230-1A, Sspon.01G0031230-2B,
Sspon.01G0031230-3D, Sspon.01G0032380-1A, Sspon.01G0032380-2B, Sspon.01G0032380-3D, Sspon.01G0032430-1A, Sspon.01G0032430-1P, Sspon.01G0032430-2D, Sspon.01G0033360-1A, Sspon.01G0033360-1P, Sspon.01G0033360-2D, Sspon.01G0033460-1A, Sspon.01G0033460-1P, Sspon.01G0033460-2D, Sspon.01G0033490-1A, Sspon.01G0036680-1B, Sspon.01G0036680-2D, Sspon.01G0041140-1B, Sspon.01G0041140-2C, Sspon.01G0041140-3D, Sspon.01G0041900-1B, Sspon.01G0044610-1B, Sspon.01G0044610-2C, Sspon.01G0045730-1B, Sspon.01G0046730-1B, Sspon.01G0046730-2D,
Sspon.01G0047100-1B, Sspon.01G0047100-2C, Sspon.01G0047100-3D, Sspon.01G0047360-1P, Sspon.01G0047360-2D, Sspon.01G0047490-1B, Sspon.01G0047490-2D, Sspon.01G0047980-1B, Sspon.01G0047980-2D, Sspon.01G0048460-1B, Sspon.01G0048460-1P, Sspon.01G0048460-2C, Sspon.01G0048460-2P, Sspon.01G0048460-3D, Sspon.01G0048460-3P, Sspon.01G0048460-4P, Sspon.01G0048590-1B, Sspon.01G0048590-2D, Sspon.01G0050080-1B, Sspon.01G0050080-2C, Sspon.01G0051400-1C, Sspon.01G0051400-2D, Sspon.01G0052070-1C, Sspon.01G0052070-1P, Sspon.01G0053670-1C,
Sspon.01G0053670-2D, Sspon.01G0056340-1C, Sspon.01G0056340-1P, Sspon.01G0056700-1C, Sspon.01G0056700-2D, Sspon.01G0057580-1D, Sspon.01G0059070-1D, Sspon.01G0061390-1D, Sspon.01G0061390-1P, Sspon.01G0062420-1D, Sspon.01G0062670-1D, Sspon.01G0062690-1D, Sspon.02G0002770-1A, Sspon.02G0002770-2C, Sspon.02G0002830-1A, Sspon.02G0002830-2B, Sspon.02G0003210-1A, Sspon.02G0003210-1P, Sspon.02G0003210-2C, Sspon.02G0005150-1A, Sspon.02G0005150-1P, Sspon.02G0005150-2B, Sspon.02G0005150-2P, Sspon.02G0005150-3D, Sspon.02G0005180-1A,
Sspon.02G0005180-1P, Sspon.02G0005180-2D, Sspon.02G0006550-1A, Sspon.02G0006550-2D, Sspon.02G0007140-1A, Sspon.02G0007140-1P, Sspon.02G0007140-2C, Sspon.02G0007760-1A, Sspon.02G0007760-2B, Sspon.02G0007760-3C, Sspon.02G0009560-1A, Sspon.02G0009560-3C, Sspon.02G0009560-4D, Sspon.02G0009640-1A, Sspon.02G0009640-2B, Sspon.02G0009640-3C, Sspon.02G0009640-4D, Sspon.02G0016120-1A, Sspon.02G0016120-2B, Sspon.02G0016120-3D, Sspon.02G0016540-1A, Sspon.02G0016540-2C, Sspon.02G0017530-1A, Sspon.02G0017530-1P, Sspon.02G0017530-2B,
Sspon.02G0017530-3C, Sspon.02G0017900-1A, Sspon.02G0017900-2B, Sspon.02G0017900-3C, Sspon.02G0017900-4D, Sspon.02G0018090-1A, Sspon.02G0018090-4D, Sspon.02G0018960-1A, Sspon.02G0018960-3D, Sspon.02G0019160-1A, Sspon.02G0019160-2C, Sspon.02G0019160-3D, Sspon.02G0019930-1A, Sspon.02G0019930-1P, Sspon.02G0019930-2B, Sspon.02G0019930-2P, Sspon.02G0019930-3D, Sspon.02G0020970-1A, Sspon.02G0020970-2B, Sspon.02G0020970-3D, Sspon.02G0020990-1A, Sspon.02G0020990-2B, Sspon.02G0020990-3D, Sspon.02G0021430-1T, Sspon.02G0021430-3D,
Sspon.02G0021850-1A, Sspon.02G0021850-2B, Sspon.02G0021850-3C, Sspon.02G0022790-2C, Sspon.02G0022800-1A, Sspon.02G0022800-2B, Sspon.02G0026640-1A, Sspon.02G0026640-2B, Sspon.02G0026640-3C, Sspon.02G0026640-4D, Sspon.02G0027250-1A, Sspon.02G0027250-2B, Sspon.02G0027250-3C, Sspon.02G0027250-4D, Sspon.02G0027300-1A, Sspon.02G0027300-1T, Sspon.02G0027300-2B, Sspon.02G0027300-4D, Sspon.02G0027910-1A, Sspon.02G0027910-2B, Sspon.02G0027910-3C, Sspon.02G0027960-1A, Sspon.02G0027960-3C, Sspon.02G0028110-1A, Sspon.02G0028110-2B,
Sspon.02G0028110-3C, Sspon.02G0028110-4D, Sspon.02G0028240-1A, Sspon.02G0028240-2B, Sspon.02G0028240-3D, Sspon.02G0028410-1A, Sspon.02G0028410-2B, Sspon.02G0028410-3D, Sspon.02G0030080-1A, Sspon.02G0030080-2D, Sspon.02G0031030-2D, Sspon.02G0032640-1A, Sspon.02G0032640-2B, Sspon.02G0032640-2T, Sspon.02G0032790-1B, Sspon.02G0033920-2C, Sspon.02G0035820-1B, Sspon.02G0035820-2C, Sspon.02G0040090-1B, Sspon.02G0043920-1B, Sspon.02G0043920-2C, Sspon.02G0043930-1B, Sspon.02G0043930-2C, Sspon.02G0043930-3D, Sspon.02G0046320-1C,
Sspon.02G0046480-1C, Sspon.02G0046480-2D, Sspon.02G0047510-1C, Sspon.02G0048760-1C, Sspon.02G0048760-2D, Sspon.02G0049100-1C, Sspon.02G0050930-1C, Sspon.02G0057880-1D, Sspon.03G0000530-1A, Sspon.03G0000530-3C, Sspon.03G0000740-1A, Sspon.03G0000740-2B, Sspon.03G0000740-3C, Sspon.03G0000770-1A, Sspon.03G0000770-2B, Sspon.03G0000770-3C, Sspon.03G0000770-4D, Sspon.03G0002130-1A, Sspon.03G0002130-1P, Sspon.03G0002130-2B, Sspon.03G0002130-2P, Sspon.03G0002130-3C, Sspon.03G0002130-3P, Sspon.03G0002130-4D, Sspon.03G0002130-4P,
Sspon.03G0002730-1A, Sspon.03G0002730-2C, Sspon.03G0003240-1A, Sspon.03G0003240-2B, Sspon.03G0003240-2P, Sspon.03G0003240-3C, Sspon.03G0003240-3P, Sspon.03G0003240-4D, Sspon.03G0003540-3C, Sspon.03G0004860-1A, Sspon.03G0004930-1A, Sspon.03G0005970-2D, Sspon.03G0005990-1A, Sspon.03G0005990-1P, Sspon.03G0005990-2D, Sspon.03G0006620-1A, Sspon.03G0006620-1T, Sspon.03G0006620-2D, Sspon.03G0007380-1A, Sspon.03G0007380-2D, Sspon.03G0007760-1A, Sspon.03G0007760-2B, Sspon.03G0007760-3C, Sspon.03G0007760-4D, Sspon.03G0007770-1T,
Sspon.03G0008150-1A, Sspon.03G0008150-2B, Sspon.03G0008390-2B, Sspon.03G0009350-1A, Sspon.03G0009350-1P, Sspon.03G0009350-2B, Sspon.03G0009350-2P, Sspon.03G0009350-3C, Sspon.03G0009410-1A, Sspon.03G0010070-1A, Sspon.03G0010070-2B, Sspon.03G0010070-3C, Sspon.03G0010070-4D, Sspon.03G0013210-1A, Sspon.03G0013210-2B, Sspon.03G0014410-1A, Sspon.03G0014410-1T, Sspon.03G0014410-2B, Sspon.03G0017070-1A, Sspon.03G0017070-3D, Sspon.03G0017470-1A, Sspon.03G0017470-2B, Sspon.03G0017470-3C, Sspon.03G0017470-4D, Sspon.03G0017920-2B,
Sspon.03G0022130-1A, Sspon.03G0022130-1P, Sspon.03G0022130-2C, Sspon.03G0022130-3D, Sspon.03G0022150-3C, Sspon.03G0023060-1A, Sspon.03G0023060-2C, Sspon.03G0023060-3D, Sspon.03G0023700-1A, Sspon.03G0023700-2B, Sspon.03G0023700-3C, Sspon.03G0024570-1A, Sspon.03G0024570-2B, Sspon.03G0024920-1A, Sspon.03G0024920-1P, Sspon.03G0024920-2B, Sspon.03G0024920-3C, Sspon.03G0024960-3D, Sspon.03G0025060-1A, Sspon.03G0025060-2B, Sspon.03G0025060-3C, Sspon.03G0025640-2C, Sspon.03G0025900-1B, Sspon.03G0025970-1B, Sspon.03G0025970-1P,
Sspon.03G0025970-2C, Sspon.03G0027880-1B, Sspon.03G0027880-1P, Sspon.03G0029220-1B, Sspon.03G0029220-1P, Sspon.03G0029220-2C, Sspon.03G0030090-1B, Sspon.03G0030090-2C, Sspon.03G0031540-1B, Sspon.03G0031540-2C, Sspon.03G0031970-1B, Sspon.03G0031970-2D, Sspon.03G0033290-1B, Sspon.03G0033290-1P, Sspon.03G0033290-2C, Sspon.03G0034940-1B, Sspon.03G0034940-2C, Sspon.03G0039610-1C, Sspon.03G0039720-1C, Sspon.03G0039720-1P, Sspon.03G0039720-2D, Sspon.03G0042900-1C, Sspon.03G0045060-1D, Sspon.03G0045060-1P, Sspon.03G0045090-1D,
Sspon.04G0000380-1A, Sspon.04G0000380-2C, Sspon.04G0000380-3D, Sspon.04G0001280-2P, Sspon.04G0001290-2B, Sspon.04G0003840-1A, Sspon.04G0003840-1P, Sspon.04G0003840-2B, Sspon.04G0003840-2P, Sspon.04G0003840-3C, Sspon.04G0003840-3P, Sspon.04G0003840-4P, Sspon.04G0004920-1A, Sspon.04G0004920-2B, Sspon.04G0004920-3C, Sspon.04G0004920-4D, Sspon.04G0005180-4D, Sspon.04G0005190-2D, Sspon.04G0005450-1A, Sspon.04G0005450-1T, Sspon.04G0005450-2B, Sspon.04G0005450-3C, Sspon.04G0005450-4D, Sspon.04G0005720-1A, Sspon.04G0005910-3D,
Sspon.04G0007070-1A, Sspon.04G0007070-2C, Sspon.04G0007070-3D, Sspon.04G0007870-1A, Sspon.04G0007870-2C, Sspon.04G0007870-3D, Sspon.04G0008940-1A, Sspon.04G0008940-2C, Sspon.04G0009480-1A, Sspon.04G0009480-2C, Sspon.04G0011110-1A, Sspon.04G0011110-2C, Sspon.04G0012950-1A, Sspon.04G0012950-1P, Sspon.04G0012950-2B, Sspon.04G0012950-2P, Sspon.04G0012950-3C, Sspon.04G0013960-1A, Sspon.04G0013960-2B, Sspon.04G0015220-1A, Sspon.04G0015220-1P, Sspon.04G0015220-1T, Sspon.04G0015220-2B, Sspon.04G0015220-2P, Sspon.04G0015220-3C
